A KEGG organism pathway
Organism: Pseudorhizobium banfieldiae (Prokaryotes > Bacteria > Alphaproteobacteria > Pseudorhizobium)
The steps and any description are KEGG's general ones. This genome's genes are matched to them by orthology.

Genes:
  nudH (NT26_3181): (Di)nucleoside polyphosphate hydrolase (Invasion protein A)(Nudix family) [K08311; EC 3.6.1.-]
  rne (NT26_1330): Ribonuclease E protein [K08300; EC 3.1.26.12]
  eno (NT26_1616): Enolase (2-phosphoglycerate dehydratase) (2-phospho-D-glycerate hydro-lyase) [K01689; EC 4.2.1.11]
  pnp (NT26_3961): Polyribonucleotide nucleotidyltransferase (Polynucleotide phosphorylase) (PNPase) [K00962; EC 2.7.7.8]
  rhlE (NT26_2495): ATP-dependent RNA helicase rhlE [K11927; EC 5.6.2.7]
  rnr (NT26_1299): ribonuclease R [K12573; EC 3.1.13.1]
  deaD (NT26_0944): ATP-dependent RNA helicase protein [K05592; EC 5.6.2.7]
  recQ (NT26_2842): ATP-dependent DNA helicase recQ [K03654; EC 5.6.2.4]
  rho (NT26_3827): Transcription termination factor Rho [K03628]
  NT26_1281: Putative hydrolase of the metallo-beta-lactamase superfamily [K12574; EC 3.1.-.-]
  dnaK (NT26_4053): Chaperone protein dnaK (Heat shock protein 70) (Heat shock 70 kDa protein) (HSP70) [K04043]
  groEL (NT26_0411): 60 kDa chaperonin (Protein Cpn60) (groEL protein) [K04077; EC 5.6.1.7]
  groL (NT26_2206): 60 kDa chaperonin (Protein Cpn60) (groEL protein) [K04077; EC 5.6.1.7]
  groL (NT26_3676): 60 kDa chaperonin 5 [K04077; EC 5.6.1.7]
  hfq (NT26_1637): Protein hfq (Nif-regulating factor) [K03666]
  NT26_1170: putative Polyphosphate kinase (Polyphosphoric acid kinase) (ATP-polyphosphate phosphotransferase) Ppk [K00937; EC 2.7.4.1]
  NT26_0078: putative polyP-AMP phosphotransferase (polyphosphate kinase 2) (PPK2) [K22468; EC 2.7.4.34]
  papS (NT26_2357): Poly(A) polymerase [K00970; EC 2.7.7.19]

Name of this pathway: RNA degradation - Pseudorhizobium banfieldiae
KEGG pathway rht03018
Class: Genetic Information Processing > Folding, sorting and degradation

The correct processing, quality control and turnover of cellular RNA molecules are critical to many aspects in the expression of genetic information. In eukaryotes, two major pathways of mRNA decay exist and both pathways are initiated by poly(A) shortening of the mRNA. In the 5' to 3' pathway, this is followed by decapping which then permits the 5' to 3' exonucleolytic degradation of transcripts. In the 3' to 5' pathway, the exosome, a large multisubunit complex, plays a key role. The exosome exists in archaeal cells, too. In bacteria, endoribonuclease E, a key enzyme involved in RNA decay and processing, organizes a protein complex called degradosome. RNase E or R interacts with the phosphate-dependent exoribonuclease polynucleotide phosphorylase, DEAD-box helicases, and additional factors in the RNA-degrading complex.
